L-histidine degradation into L-glutamate in Ascaris lumbricoides

Class: Amino-acid degradation. Proteins placed by automatic annotation (unreviewed entries).

Sub-pathway: N-formimidoyl-L-glutamate from L-histidine
Step 3 of 3: imidazolonepropionase (EC 3.5.2.7). Genes: A0A0M3IDW5
  4-imidazolone-5-propanoate + H2O = N-formimidoyl-L-glutamate [RHEA:23660]

Not placed at a step:
Other members. Genes: A0A0M3IGF3
